Molybdopterin biosynthesis in Anaerococcus tetradius

Class: Cofactor biosynthesis. Proteins placed by automatic annotation (unreviewed entries).

Member: molybdopterin molybdotransferase (EC 2.10.1.1). Genes: HMPREF3200_00128 (A0A133KIJ4)
  adenylyl-molybdopterin + molybdate = Mo-molybdopterin + AMP + H(+) [RHEA:35047]
Member: GTP 3',8-cyclase (EC 4.1.99.22). Genes: moaA (HMPREF3200_00131, A0A133KI44)
  GTP + AH2 + S-adenosyl-L-methionine = (8S)-3',8-cyclo-7,8-dihydroguanosine 5'-triphosphate + 5'-deoxyadenosine + L-methionine + A + H(+) [RHEA:49576]
Member: cyclic pyranopterin monophosphate synthase (EC 4.6.1.17). Genes: moaC (HMPREF3200_00130, A0A133KI80)
  (8S)-3',8-cyclo-7,8-dihydroguanosine 5'-triphosphate = cyclic pyranopterin phosphate + diphosphate [RHEA:49580]
